Pathway: Riboflavin metabolism - Rhodococcus jostii
KEGG pathway rha00740
Organism: Rhodococcus jostii (Prokaryotes > Bacteria > Actinomycetota > Rhodococcus)
The steps and any description are KEGG's general ones. This genome's genes are matched to them by orthology.
Class: Metabolism > Metabolism of cofactors and vitamins

[Riboflavin biosynthesis, plants and bacteria, GTP => riboflavin/FMN/FAD (module M00125, partly present)]
(1) GTP => 2,5-Diamino-6-(5-phospho-D-ribosylamino)pyrimidin-4(3H)-one. GTP + 4 H2O <=> Formate + 2,5-Diamino-6-(5-phospho-D-ribosylamino)pyrimidin-4(3H)-one + 2 Orthophosphate (R00425, EC 3.5.4.25). Catalysed by 3,4-dihydroxy 2-butanone 4-phosphate synthase / GTP cyclohydrolase II: RHA1_ro11048, ribA (RHA1_ro07170).
(2) 2,5-Diamino-6-(5-phospho-D-ribosylamino)pyrimidin-4(3H)-one => 5-Amino-6-(5'-phosphoribosylamino)uracil. 2,5-Diamino-6-(5-phospho-D-ribosylamino)pyrimidin-4(3H)-one + H2O <=> 5-Amino-6-(5'-phosphoribosylamino)uracil + Ammonia (R03459, EC 3.5.4.26). Catalysed by diaminohydroxyphosphoribosylaminopyrimidine deaminase / 5-amino-6-(5-phosphoribosylamino)uracil reductase: ribD (RHA1_ro07168).
(3) 5-Amino-6-(5'-phosphoribosylamino)uracil => 5-Amino-6-(5'-phospho-D-ribitylamino)uracil. 5-Amino-6-(5'-phospho-D-ribitylamino)uracil + NADP+ <=> 5-Amino-6-(5'-phosphoribosylamino)uracil + NADPH + H+ (R03458, EC 1.1.1.193). Catalysed by diaminohydroxyphosphoribosylaminopyrimidine deaminase / 5-amino-6-(5-phosphoribosylamino)uracil reductase: ribD.
(4) 5-Amino-6-(5'-phospho-D-ribitylamino)uracil => 5-Amino-6-(1-D-ribitylamino)uracil. Reaction R07280. No gene is listed for this step.
(5) New starting compound: D-Ribulose 5-phosphate => L-3,4-Dihydroxybutan-2-one 4-phosphate. D-Ribulose 5-phosphate <=> L-3,4-Dihydroxybutan-2-one 4-phosphate + Formate (R07281, EC 4.1.99.12). Catalysed by 3,4-dihydroxy 2-butanone 4-phosphate synthase: RHA1_ro00532; 3,4-dihydroxy 2-butanone 4-phosphate synthase / GTP cyclohydrolase II: RHA1_ro11048, ribA.
(6) 5-Amino-6-(1-D-ribitylamino)uracil + L-3,4-Dihydroxybutan-2-one 4-phosphate => 6,7-Dimethyl-8-(D-ribityl)lumazine. 5-Amino-6-(1-D-ribitylamino)uracil + L-3,4-Dihydroxybutan-2-one 4-phosphate <=> 6,7-Dimethyl-8-(D-ribityl)lumazine + 2 H2O + Orthophosphate (R04457, EC 2.5.1.78). Catalysed by 6,7-dimethyl-8-ribityllumazine synthase: RHA1_ro01631, ribH (RHA1_ro07171).
(7) 6,7-Dimethyl-8-(D-ribityl)lumazine => Riboflavin. 2 6,7-Dimethyl-8-(D-ribityl)lumazine <=> Riboflavin + 5-Amino-6-(1-D-ribitylamino)uracil (R00066, EC 2.5.1.9). Catalysed by riboflavin synthase: ribE (RHA1_ro07169).
(8) Riboflavin => FMN. ATP + Riboflavin <=> ADP + FMN (R00549, EC 2.7.1.26). Catalysed by riboflavin kinase / FMN adenylyltransferase: ribF (RHA1_ro06653).
(9) FMN => FAD. ATP + FMN <=> Diphosphate + FAD (R00161, EC 2.7.7.2). Catalysed by riboflavin kinase / FMN adenylyltransferase: ribF.

[Further reactions]
FMN => Reduced FMN. Reduced FMN + NAD+ <=> FMN + NADH + H+ (R05705, EC 1.5.1.36). Catalysed by flavin reductase (NADH): hpaC (RHA1_ro02847).
Reduced FMN => Dimethylbenzimidazole. Reduced FMN + Oxygen <=> Dimethylbenzimidazole + D-Erythrose 4-phosphate + H2O (R09083, EC 1.13.11.79). Catalysed by 5,6-dimethylbenzimidazole synthase: RHA1_ro06424.
FMN => Reduced FMN. Reduced FMN + NADP+ <=> FMN + NADPH + H+ (R05706, EC 1.5.1.38). Catalysed by FMN reductase: RHA1_ro01755.
Riboflavin => Reduced riboflavin. Reduced riboflavin + NAD+ <=> Riboflavin + NADH + H+ (R09750, EC 1.5.1.36). Catalysed by flavin reductase (NADH): hpaC.
FAD => FADH2. FADH2 + NAD+ <=> FAD + NADH + H+ (R09748, EC 1.5.1.36). Catalysed by flavin reductase (NADH): hpaC.

[Compounds on the reference map, across all species]
FAD; GTP; FMN; D-Ribulose 5-phosphate; Dimethylallyl diphosphate; Riboflavin; Ribitol; Reduced riboflavin; 5-Amino-6-(5'-phosphoribosylamino)uracil; 2,5-Diamino-6-(5-phospho-D-ribosylamino)pyrimidin-4(3H)-one; FADH2; Prenol; Lumichrome; Reduced FMN; Dimethylbenzimidazole; 6,7-Dimethyl-8-(D-ribityl)lumazine; 5-Amino-6-(5'-phospho-D-ribitylamino)uracil; 5-Amino-6-(1-D-ribitylamino)uracil; 7-Hydroxy-6-methyl-8-ribityllumazine; L-3,4-Dihydroxybutan-2-one 4-phosphate; 2-Amino-5-formylamino-6-(5-phospho-D-ribosylamino)pyrimidin-4(3H)-one; 2,5-Diamino-6-(5-phospho-D-ribitylamino)pyrimidin-4(3H)-one; Dimethylallyl phosphate; Prenylated FMNH2

[Related pathways]
Pentose phosphate pathway; Pentose and glucuronate interconversions; Purine metabolism; Porphyrin metabolism; Terpenoid backbone biosynthesis
